Glyoxylate and dicarboxylate metabolism in Shimia marina CECT 7688
Subsystem of EMBL GEMs Shimia marina CECT 7688, a genome-scale metabolic model of Shimia marina CECT 7688. It holds 3 reactions and 3 genes.
The model file names no subsystems; reactions are grouped by the subsystem or pathway that their identifiers have in BiGG, VMH, KEGG or MetaCyc, so a group may be only a fragment of its pathway.

- Glycine + H2O + O2 → Glyoxylate + Hydrogen peroxide + Ammonium in the cytosol. Glycine oxidase (EC 1.4.3.19, 1.4.3.3), encoded by WP_058239021.1.
- Glyoxylate + H2O + Nicotinamide adenine dinucleotide → 2 H+ + Nicotinamide adenine dinucleotide - reduced + Oxalate in the cytosol. Glyoxylate oxidase, encoded by WP_058238542.1.
- Glyoxylate + H2O + O2 → H+ + Hydrogen peroxide + Oxalate in the cytosol. Glyoxylate dehydrogenase (EC 1.2.3.5), encoded by WP_058238658.1.